Complex: Predicted complex ATG14-BECN1-NRBF2-PIK3C3 and others
Organism: Homo sapiens
Complex Portal accession: CPX-11605

Components:
BECN1 (Beclin-1, UniProt Q14457)
ATG14 (Beclin 1-associated autophagy-related key regulator, UniProt Q6ZNE5)
PIK3C3 (Phosphatidylinositol 3-kinase catalytic subunit type 3, UniProt Q8NEB9)
RUBCN (Run domain Beclin-1-interacting and cysteine-rich domain-containing protein, UniProt Q92622)
NRBF2 (Nuclear receptor-binding factor 2, UniProt Q96F24)
PIK3R4 (Phosphoinositide 3-kinase regulatory subunit 4, UniProt Q99570)
RUBCNL (Protein associated with UVRAG as autophagy enhancer, UniProt Q9H714)

hu.MAP: huMAP3_01249.1
Evidence: machine learning method evidence used in automatic assertion (ECO:0008004)